NAD(+) biosynthesis in Nocardioides seonyuensis

Class: Cofactor biosynthesis. Proteins placed by automatic annotation (unreviewed entries).

Sub-pathway: iminoaspartate from L-aspartate (oxidase route)
Step 1 of 1: L-aspartate oxidase (EC 1.4.3.16). Genes: EXE58_05460 (A0A4P7ICX2)
  L-aspartate + O2 = iminosuccinate + H2O2 [RHEA:25876]

Sub-pathway: quinolinate from L-kynurenine
Step 2 of 3: kynureninase (EC 3.7.1.3). Genes: EXE58_01440 (A0A4P7IB46)
  3-hydroxy-L-kynurenine + H2O = 3-hydroxyanthranilate + L-alanine + H(+) [RHEA:25143]
  L-kynurenine + H2O = anthranilate + L-alanine + H(+) [RHEA:16813]

Sub-pathway: quinolinate from iminoaspartate
Step 1 of 1: quinolinate synthase (EC 2.5.1.72). Genes: nadA (EXE58_00575, A0A4P7IC79)
  iminosuccinate + dihydroxyacetone phosphate = quinolinate + phosphate + 2 H2O + H(+) [RHEA:25888]

Sub-pathway: nicotinate D-ribonucleotide from quinolinate
Step 1 of 1: nicotinate-nucleotide diphosphorylase (carboxylating) (EC 2.4.2.19). Genes: nadC (EXE58_05455, A0A4P7ICU7)
  nicotinate beta-D-ribonucleotide + CO2 + diphosphate = quinolinate + 5-phospho-alpha-D-ribose 1-diphosphate + 2 H(+) [RHEA:12733]

Sub-pathway: deamido-NAD(+) from nicotinate D-ribonucleotide
Step 1 of 1: nicotinate-nucleotide adenylyltransferase (EC 2.7.7.18). Genes: nadD (EXE58_14525, A0A4P7IH03)
  nicotinate beta-D-ribonucleotide + ATP + H(+) = deamido-NAD(+) + diphosphate [RHEA:22860]

Sub-pathway: NAD(+) from deamido-NAD(+) (L-Gln route)
Step 1 of 1: NAD(+) synthase (glutamine-hydrolyzing) (EC 6.3.5.1). Genes: nadE (EXE58_15275, A0A4P7IK38)
  deamido-NAD(+) + L-glutamine + ATP + H2O = L-glutamate + AMP + diphosphate + NAD(+) + H(+) [RHEA:24384]

Sub-pathway: NAD(+) from deamido-NAD(+) (ammonia route)
Step 1 of 1: NAD(+) synthase (EC 6.3.1.5). Genes: nadE (EXE58_03460, A0A4P7IF65)
  deamido-NAD(+) + NH4(+) + ATP = AMP + diphosphate + NAD(+) + H(+) [RHEA:21188]
